L-arginine biosynthesis in Acidihalobacter prosperus

Class: Amino-acid biosynthesis. Proteins placed by automatic annotation (unreviewed entries).

Sub-pathway: N(2)-acetyl-L-ornithine from L-glutamate
Step 1 of 4: amino-acid N-acetyltransferase (EC 2.3.1.1). Genes: argA (Thpro_022895, A0A1A6C270)
  L-glutamate + acetyl-CoA = N-acetyl-L-glutamate + CoA + H(+) [RHEA:24292]
Step 1 of 4: amino-acid N-acetyltransferase (EC 2.3.1.1); glutamate N-acetyltransferase (EC 2.3.1.35). Genes: argJ (Thpro_021390, A0A1A6C3C1)
  L-glutamate + acetyl-CoA = N-acetyl-L-glutamate + CoA + H(+) [RHEA:24292]
  N(2)-acetyl-L-ornithine + L-glutamate = N-acetyl-L-glutamate + L-ornithine [RHEA:15349]
Step 2 of 4: acetylglutamate kinase (EC 2.7.2.8). Genes: argB (Thpro_022547, A0A1A6C155)
  N-acetyl-L-glutamate + ATP = N-acetyl-L-glutamyl 5-phosphate + ADP [RHEA:14629]
Step 3 of 4: N-acetyl-gamma-glutamyl-phosphate reductase (EC 1.2.1.38). Genes: argC (Thpro_022833, A0A1A6C201)
  N-acetyl-L-glutamate 5-semialdehyde + phosphate + NADP(+) = N-acetyl-L-glutamyl 5-phosphate + NADPH + H(+) [RHEA:21588]
Step 4 of 4: acetylornithine transaminase (EC 2.6.1.11). Genes: argD (Thpro_022869, A0A1A6C242)
  N(2)-acetyl-L-ornithine + 2-oxoglutarate = N-acetyl-L-glutamate 5-semialdehyde + L-glutamate [RHEA:18049]

Sub-pathway: carbamoyl phosphate from bicarbonate
Step 1 of 1: carbamoyl-phosphate synthase (glutamine-hydrolyzing) (EC 6.3.5.5). Genes: carA (Thpro_020050, A0A1A6C6Z6)
  hydrogencarbonate + L-glutamine + 2 ATP + H2O = carbamoyl phosphate + L-glutamate + 2 ADP + phosphate + 2 H(+) [RHEA:18633]
  L-glutamine + H2O = L-glutamate + NH4(+) [RHEA:15889]
Step 1 of 1: carbamoyl-phosphate synthase (glutamine-hydrolyzing) (EC 6.3.5.5); carbamoyl-phosphate synthase (ammonia) (EC 6.3.4.16). Genes: carB (Thpro_020051, A0A1A6C712)
  hydrogencarbonate + L-glutamine + 2 ATP + H2O = carbamoyl phosphate + L-glutamate + 2 ADP + phosphate + 2 H(+) [RHEA:18633]
  hydrogencarbonate + NH4(+) + 2 ATP = carbamoyl phosphate + 2 ADP + phosphate + 2 H(+) [RHEA:18029]

Sub-pathway: L-arginine from L-ornithine and carbamoyl phosphate
Step 2 of 3: argininosuccinate synthase (EC 6.3.4.5). Genes: argG (Thpro_022882, A0A1A6C239)
  L-citrulline + L-aspartate + ATP = 2-(N(omega)-L-arginino)succinate + AMP + diphosphate + H(+) [RHEA:10932]
Step 3 of 3: argininosuccinate lyase (EC 4.3.2.1). Genes: argH (Thpro_021920, A0A1A6C4V4)
  2-(N(omega)-L-arginino)succinate = fumarate + L-arginine [RHEA:24020]
